One subsystem of 16bestgem Pylaiella littoralis, a genome-scale metabolic model of Pylaiella littoralis: 3 reactions and 4 genes.

reaction | equation | compartment | EC | gene rule | PMID
RXN-12753 | NADH + H2O → (S)-NADHX | cytosol | - | - | -
RXN-12754 | NADH + H2O → (R)-NADHX | cytosol | - | - | -
(6R)-6beta-hydroxy-1,4,5,6-tetrahydronicotinamide-adenine-dinucleotide 6-epimerase | (R)-NADHX → (S)-NADHX | cytosol | - | (P_littoralis_Contig327_15_1) or (P_littoralis_Contig49_153_1) or (P_littoralis_Contig22_64_1 and P_littoralis_Contig65_68_2) or (P_littoralis_Contig22_64_1) | -

Subsystem: NADH repair (prokaryotes)